Archangium minus Cbm 6
======================

Carbohydrate-active enzymes of this genome, by CAZy family (locus or protein name [GenBank protein]).
Taxonomy ID: 83450
Lineage: cellular organisms; Bacteria; Pseudomonadati; Myxococcota; Myxococcia; Myxococcales; Cystobacterineae; Archangiaceae; Archangium
Glycoside Hydrolases (GH) in 157 proteins; GlycosylTransferases (GT) in 92 proteins; Polysaccharide Lyases (PL) in 23 proteins; Carbohydrate Esterases (CE) in 7 proteins; Auxiliary Activitys (AA) in 3 proteins; Carbohydrate-Binding Modules (CBM) in 102 proteins

GH1 (4): F0U60_49410 [WNG51268.1]; F0U60_44425 [WNG50402.1]; F0U60_40510 [WNG49707.1]; F0U60_32755 [WNG48366.1]
GH2 (2): F0U60_40490 [WNG52855.1]; F0U60_25765 [WNG47154.1]
GH2+CBM42+CBM42 (1): F0U60_37955 [WNG49265.1]
GH3 (8): F0U60_51660 [WNG53056.1]; F0U60_43960 [WNG50322.1]; F0U60_09125 (NagZ) [WNG52297.1]; F0U60_52960 [WNG51862.1]; F0U60_46950 (NagZ) [WNG50833.1]; F0U60_10335 (BglX) [WNG44464.1]; F0U60_26075 [WNG47208.1]; F0U60_23215 [WNG46698.1]
GH5 (10): F0U60_46040 [WNG50675.1]; F0U60_47845 [WNG52993.1]; F0U60_06895 [WNG52268.1]; F0U60_01135 [WNG52163.1]; F0U60_46860 [WNG50818.1]; F0U60_07465 [WNG43948.1]; F0U60_02095 [WNG43015.1]; F0U60_15620 [WNG45371.1]; F0U60_06825 [WNG43843.1]; F0U60_08515 [WNG44142.1]
GH5+CBM2 (1): F0U60_24690 [WNG46968.1]
GH6+CBM3 (1): F0U60_02635 [WNG43115.1]
GH8 (1): F0U60_33970 [WNG52737.1]
GH9+CBM3+CBM3 (1): F0U60_32785 [WNG48371.1]
GH10 (2): F0U60_36965 [WNG49092.1]; F0U60_33355 [WNG48466.1]
GH10+CBM3+CBM22 (1): F0U60_50785 [WNG51507.1]
GH11 (1): F0U60_33350 [WNG48465.1]
GH13 (9): F0U60_40795 (TreY) [WNG52864.1]; F0U60_47895 [WNG51001.1]; F0U60_47935 [WNG51008.1]; F0U60_42750 [WNG50100.1]; F0U60_01055 [WNG42838.1]; F0U60_22870 [WNG46637.1]; F0U60_26460 (TreS) [WNG47270.1]; F0U60_23240 [WNG46703.1]; F0U60_26465 [WNG47271.1]
GH13+CBM69 (1): F0U60_44275 [WNG50376.1]
GH15 (6): F0U60_41505 [WNG49880.1]; F0U60_00660 [WNG42775.1]; F0U60_20855 [WNG46295.1]; F0U60_04595 [WNG43456.1]; F0U60_02865 [WNG43157.1]; F0U60_27735 [WNG47487.1]
GH16 (2): F0U60_26345 [WNG52594.1]; F0U60_01145 [WNG42853.1]
GH16+CBM4+CBMnc (1): F0U60_28490 [WNG47623.1]
GH16+CBM61 (1): F0U60_34325 [WNG48626.1]
GH18 (1): F0U60_25370 [WNG47085.1]
GH18+CBM5 (1): F0U60_00485 [WNG42741.1]
GH18+CBM61 (1): F0U60_50925 [WNG53044.1]
GH19 (3): F0U60_45140 [WNG52940.1]; F0U60_38590 [WNG52825.1]; F0U60_32990 (fragment) [WNG48405.1]
GH20 (1): F0U60_18795 [WNG45932.1]
GH23 (10): F0U60_45475 [WNG52950.1]; F0U60_00370 [WNG42718.1]; F0U60_15795 [WNG45401.1]; F0U60_23695 [WNG46787.1]; F0U60_40540 [WNG49713.1]; F0U60_33690 [WNG48528.1]; F0U60_21690 [WNG46436.1]; F0U60_27575 [WNG47462.1]; F0U60_30070 [WNG47912.1]; F0U60_29965 [WNG47893.1]
GH23+CBM50+CBM50+CBM50 (1): F0U60_13845 [WNG45064.1]
GH26 (1): F0U60_17925 [WNG45780.1]
GH30 (1): F0U60_07015 [WNG43873.1]
GH30+CBM13 (1): F0U60_34560 [WNG48669.1]
GH31 (1): F0U60_09065 [WNG44241.1]
GH37 (2): F0U60_48450 [WNG51098.1]; F0U60_27585 [WNG52620.1]
GH43 (4): F0U60_43385 [WNG50218.1]; F0U60_14420 [WNG52386.1]; F0U60_33370 [WNG48467.1]; F0U60_33140 [WNG48432.1]
GH43+CBM13 (1): F0U60_06230 [WNG43736.1]
GH43+CBM13+CBM13 (1): F0U60_53130 [WNG51893.1]
GH43+CBM42 (2): F0U60_53120 [WNG51891.1]; F0U60_53125 [WNG51892.1]
GH43+CBM91 (1): F0U60_18020 [WNG45795.1]
GH43+CBMnc (2): F0U60_40710 [WNG49743.1]; F0U60_18015 [WNG45794.1]
GH44 (2): F0U60_37950 [WNG52811.1]; F0U60_01240 [WNG42867.1]
GH46 (1): F0U60_52870 [WNG51847.1]
GH48+CBM2 (1): F0U60_32780 [WNG48370.1]
GH50 (1): F0U60_48630 [WNG51128.1]
GH55+CBM32 (1): F0U60_37755 [WNG49230.1]
GH57 (1): F0U60_34640 [WNG48684.1]
GH65 (1): F0U60_01315 [WNG42879.1]
GH71 (1): F0U60_07915 [WNG44028.1]
GH74+CBM3 (1): F0U60_32740 [WNG48365.1]
GH76 (1): F0U60_18410 [WNG45862.1]
GH77 (2): F0U60_04935 [WNG52231.1]; F0U60_45950 [WNG50660.1]
GH87 (1): F0U60_53560 [WNG51967.1]
GH87+CBM92 (1): F0U60_37300 [WNG49145.1]
GH88 (2): F0U60_32010 [WNG48237.1]; F0U60_37035 (fragment) [WNG49101.1]
GH92 (1): F0U60_10010 [WNG44408.1]
GH99+CBM61 (1): F0U60_40670 [WNG49737.1]
GH105 (1): F0U60_28290 [WNG47588.1]
GH114 (2): F0U60_01035 [WNG42835.1]; F0U60_35040 (fragment) [WNG48755.1]
GH119+CBM25+CBM20 (1): F0U60_36320 [WNG48981.1]
GH123 (2): F0U60_23835 [WNG52552.1]; F0U60_36805 [WNG49063.1]
GH128 (1): F0U60_26120 [WNG47213.1]
GH128+CBM32 (1): F0U60_16070 [WNG45448.1]
GH133 (1): F0U60_32000 [WNG48235.1]
GH140 (1): F0U60_07990 [WNG44042.1]
GH146 (1): F0U60_53070 [WNG51881.1]
GH171 (1): F0U60_30820 [WNG48046.1]
GH186 (1): F0U60_32610 [WNG48340.1]
GH191 (1): F0U60_19265 [WNG46013.1]
GH195 (1): F0U60_40215 [WNG49656.1]
GHnc (5): F0U60_34565 [WNG52750.1]; F0U60_46845 [WNG50815.1]; F0U60_17960 [WNG45786.1]; F0U60_07920 [WNG44029.1]; F0U60_29795 [WNG47864.1]
GT1 (10): F0U60_42975 [WNG50142.1]; F0U60_47485 [WNG50931.1]; F0U60_42020 [WNG49974.1]; F0U60_53905 [WNG52024.1]; F0U60_00510 [WNG42746.1]; F0U60_07930 [WNG44031.1]; F0U60_27860 [WNG47509.1]; F0U60_26360 [WNG47256.1]; F0U60_27910 (fragment) [WNG47519.1]; F0U60_36920 [WNG49085.1]
GT2 (18): F0U60_48380 [WNG51086.1]; F0U60_41855 [WNG49945.1]; F0U60_53240 [WNG51911.1]; F0U60_47505 [WNG50934.1]; F0U60_01260 [WNG42869.1]; F0U60_08790 (fragment) [WNG44190.1]; F0U60_18865 [WNG45945.1]; F0U60_08845 [WNG44199.1]; F0U60_13635 [WNG45026.1]; F0U60_17910 [WNG45777.1]; F0U60_21180 [WNG46350.1]; F0U60_29315 [WNG47773.1]; F0U60_39845 [WNG49595.1]; F0U60_40375 [WNG49684.1]; F0U60_24180 [WNG46879.1]; F0U60_38220 [WNG49312.1]; F0U60_32620 (MdoH) [WNG48342.1]; F0U60_38400 [WNG49342.1]
GT2+GT2+GT4 (1): F0U60_21725 [WNG52519.1]
GT4 (36): F0U60_35250 [WNG52760.1]; F0U60_44520 [WNG52929.1]; F0U60_44310 [WNG50383.1]; F0U60_42195 (fragment) [WNG50004.1]; F0U60_08820 [WNG52292.1]; F0U60_42190 [WNG50003.1]; F0U60_38195 [WNG52815.1]; F0U60_50780 [WNG51506.1]; F0U60_46815 [WNG52977.1]; F0U60_45610 (fragment) [WNG50602.1]; F0U60_01430 [WNG42901.1]; F0U60_08830 [WNG44196.1]; F0U60_08800 [WNG44191.1]; F0U60_06455 [WNG43777.1]; F0U60_08815 (fragment) [WNG44194.1]; F0U60_08825 [WNG44195.1]; F0U60_08975 [WNG44223.1]; F0U60_08655 [WNG44167.1]; F0U60_08835 [WNG44197.1]; F0U60_08810 [WNG44193.1]; F0U60_08855 [WNG44201.1]; F0U60_06595 (fragment) [WNG43800.1]; F0U60_35245 [WNG48790.1]; F0U60_34050 [WNG48580.1]; F0U60_23165 [WNG46689.1]; F0U60_34030 [WNG48576.1]; F0U60_21730 [WNG46440.1]; F0U60_34650 [WNG48686.1]; F0U60_22685 (BshA) [WNG46606.1]; F0U60_21755 [WNG46445.1]; F0U60_34055 [WNG48581.1]; F0U60_23160 [WNG46688.1]; F0U60_34245 [WNG48612.1]; F0U60_21225 [WNG46358.1]; F0U60_40500 (fragment) [WNG49705.1]; F0U60_34065 [WNG48582.1]
GT4+GT4 (1): F0U60_38200 [WNG49308.1]
GT5 (1): F0U60_42895 (GlgA) [WNG50127.1]
GT9 (1): F0U60_21250 [WNG46363.1]
GT19 (1): F0U60_21185 (LpxB) [WNG46351.1]
GT20 (1): F0U60_10965 [WNG44558.1]
GT21 (1): F0U60_20765 [WNG46278.1]
GT22 (2): F0U60_43530 (fragment) [WNG50246.1]; F0U60_42260 [WNG50014.1]
GT26 (2): F0U60_00945 [WNG42825.1]; F0U60_33540 [WNG48499.1]
GT28 (1): F0U60_14250 (MurG) [WNG45138.1]
GT30 (1): F0U60_21220 [WNG46357.1]
GT35 (1): F0U60_13015 [WNG44912.1]
GT51 (7): F0U60_30595 (MtgA) [WNG52666.1]; F0U60_11670 [WNG44674.1]; F0U60_16240 (PbpC) [WNG45476.1]; F0U60_17090 (PbpC) [WNG45622.1]; F0U60_16515 [WNG45522.1]; F0U60_37810 [WNG49240.1]; F0U60_25375 [WNG47086.1]
GT89 (1): F0U60_08890 [WNG44208.1]
GT119 (2): F0U60_14245 (FtsW) [WNG45137.1]; F0U60_36755 (RodA) [WNG49053.1]
GT121 (2): F0U60_45620 [WNG50604.1]; F0U60_34250 [WNG48613.1]
GTnc (1): F0U60_39900 [WNG49600.1]
PL1 (2): F0U60_06790 [WNG43837.1]; F0U60_12200 [WNG44765.1]
PL3 (1): F0U60_32745 [WNG52713.1]
PL9 (2): F0U60_54545 [WNG52134.1]; F0U60_15425 [WNG52408.1]
PL11 (1): F0U60_25430 (fragment) [WNG52578.1]
PL12 (2): F0U60_36515 [WNG52787.1]; F0U60_34060 [WNG52740.1]
PL20 (1): F0U60_54565 [WNG52138.1]
PL41 (2): F0U60_45990 (fragment) [WNG50666.1]; F0U60_45995 (fragment) [WNG50667.1]
PLnc (9): F0U60_50740 [WNG51498.1]; F0U60_45605 [WNG50601.1]; F0U60_45615 [WNG50603.1]; F0U60_10720 [WNG44526.1]; F0U60_20835 [WNG46292.1]; F0U60_34075 [WNG48584.1]; F0U60_33910 [WNG48561.1]; F0U60_34010 [WNG48573.1]; F0U60_34015 [WNG48574.1]
CE2 (2): F0U60_41160 [WNG49818.1]; F0U60_00920 [WNG42820.1]
CE3+CBM13 (1): F0U60_07080 [WNG43883.1]
CE4 (2): F0U60_24990 [WNG52569.1]; F0U60_16475 [WNG45516.1]
CE9 (1): F0U60_18830 (NagA) [WNG45939.1]
CE11 (1): F0U60_20225 [WNG46184.1]
AA10 (2): F0U60_45155 [WNG50524.1]; F0U60_05120 [WNG43551.1]
AA10+CBM2 (1): F0U60_32790 [WNG48372.1]
CBM2 (2): F0U60_33360 (fragment) [WNG52727.1]; F0U60_16520 [WNG45523.1]
CBM2+GH18 (1): F0U60_38945 [WNG49436.1]
CBM3+GHnc (1): F0U60_28525 [WNG47630.1]
CBM4+GH6 (1): F0U60_24280 [WNG52556.1]
CBM4+GH9+CBM2 (1): F0U60_45150 [WNG52941.1]
CBM5 (1): F0U60_38940 [WNG49435.1]
CBM6 (1): F0U60_31780 [WNG48208.1]
CBM12+CBM12+CBM5+GH18 (1): F0U60_15805 [WNG45403.1]
CBM12+GH18 (3): F0U60_12245 [WNG52354.1]; F0U60_18790 (fragment) [WNG45931.1]; F0U60_12240 [WNG44772.1]
CBM12+GH19 (2): F0U60_32475 [WNG52707.1]; F0U60_15790 [WNG45400.1]
CBM13 (8): F0U60_45820 [WNG50640.1]; F0U60_54025 [WNG52045.1]; F0U60_43325 [WNG50207.1]; F0U60_31825 [WNG52691.1]; F0U60_20035 [WNG46148.1]; F0U60_19000 [WNG45969.1]; F0U60_38585 [WNG49374.1]; F0U60_38710 [WNG49397.1]
CBM13+CBM13 (1): F0U60_34105 [WNG48589.1]
CBM13+GH19 (1): F0U60_25500 [WNG47107.1]
CBM21 (1): F0U60_45305 [WNG50549.1]
CBM22+GH62 (1): F0U60_10880 [WNG44548.1]
CBM25+CBM25+GH13 (1): F0U60_44190 [WNG50360.1]
CBM32 (6): F0U60_53705 [WNG51989.1]; F0U60_17510 [WNG52448.1]; F0U60_16730 [WNG52439.1]; F0U60_12520 [WNG44824.1]; F0U60_08125 [WNG44068.1]; F0U60_26065 [WNG47206.1]
CBM32+CBM32+GH3+CBM32 (1): F0U60_28495 [WNG47624.1]
CBM32+CBM35+GH87 (1): F0U60_09075 [WNG52295.1]
CBM32+GH92 (1): F0U60_28350 [WNG47600.1]
CBM32+PL6 (1): F0U60_07985 [WNG44041.1]
CBM35+CBM35+CBM35+GH31 (1): F0U60_06875 [WNG43851.1]
CBM35+CBM35+GH87 (1): F0U60_02605 [WNG43109.1]
CBM42 (1): F0U60_00255 [WNG42696.1]
CBM44 (1): F0U60_48120 [WNG52999.1]
CBM48+GH13 (7): F0U60_42845 (GlgX) [WNG50118.1]; F0U60_40790 (GlgX) [WNG49754.1]; F0U60_47890 (PulA) [WNG51000.1]; F0U60_31995 (TreZ) [WNG52701.1]; F0U60_01845 [WNG42973.1]; F0U60_05030 (TreZ) [WNG43533.1]; F0U60_26450 (GlgB) [WNG47268.1]
CBM50 (5): F0U60_45210 [WNG50532.1]; F0U60_22335 [WNG52527.1]; F0U60_34615 [WNG48679.1]; F0U60_27290 [WNG47415.1]; F0U60_30840 [WNG48049.1]
CBM50+CBM50+CBM50+CBM50+GH19 (1): F0U60_25585 [WNG47120.1]
CBM50+GH23 (1): F0U60_47070 [WNG50853.1]
CBM50+GH73 (1): F0U60_36405 [WNG48994.1]
CBM51 (1): F0U60_17885 [WNG45772.1]
CBM56 (1): F0U60_38920 [WNG49433.1]
CBM56+GH16 (1): F0U60_26845 [WNG47343.1]
CBM61 (1): F0U60_52770 [WNG53076.1]
CBM63 (3): F0U60_09840 [WNG44378.1]; F0U60_13425 [WNG44987.1]; F0U60_17385 [WNG45677.1]
CBM92+CBMnc (1): F0U60_53415 [WNG51941.1]
CBM92+GH16 (1): F0U60_50930 [WNG51533.1]
CBM96+PL31 (1): F0U60_17075 [WNG52443.1]
CBMnc+PL1 (1): F0U60_33250 [WNG48449.1]